Organism: Zea mays CML52
Source: MaizeGDB_E2P2_CML52 E2P2 pathway table (computationally predicted pathway/genome database)

Steps:
1. a CDP-diacylglycerol + L-serine => CMP + a phosphatidylserine + H+ (EC 2.7.8.8)
   enzyme: CDP-diacylglycerol--serine O-phosphatidyltransferase, encoded by Zm00019ab042920, Zm00019ab121870, Zm00019ab283220, Zm00019ab322600, Zm00019ab322610, Zm00019ab330530
2. a phosphatidylethanolamine + L-serine <=> a phosphatidylserine + ethanolamine (EC 2.7.8.29)
   no enzyme is linked to this step in the database
3. a CDP-diacylglycerol + myo-inositol => a 1-phosphatidyl-1D-myo-inositol + CMP + H+ (EC 2.7.8.11)
   enzyme: CDP-diacylglycerol--inositol 3-phosphatidyltransferase, encoded by Zm00019ab263820, Zm00019ab376500

Genes (8): Zm00019ab042920, Zm00019ab121870, Zm00019ab283220, Zm00019ab322600, Zm00019ab322610, Zm00019ab330530, Zm00019ab263820, Zm00019ab376500

This is the pathway superpathway of phospholipid biosynthesis II (plants)

Identifier: PHOSLIPSYN2-PWY
Synonyms: phosphoglyceride biosynthesis
Pathway class: Phospholipid Biosynthesis
Evidence in the reference record: author statement

Summary (from the reference record of this pathway):
Phospholipids are the major structural components of biological membranes. Some phospholipids (i.e. phosphatidylinositol) also serve as important lipid-signaling molecules. In plants, phospholipids predominate extra-chloroplast membranes including the plasma membrane, mitochondria membrane, endoplasmic reticulum, and microsomal membrane, with phosphatidylcholine and phosphatidylethanolamine being the major constituents. On the other hand, glycolipids predominate chloroplast envolope and thylakoid membranes. Phosphatidylglycerol is the only phospholipid found in chloroplast thylakoids, and is critical for the structural and functional integrity of the thylakoid membranes. Phospholipids are mostly synthesized in the endoplasmic reticulum membrane. Once synthesized, they are transported to other phospholipid containing membranes. However, genetic and biochemical evidence has demonstrated that phosphatidylglycerol can be synthesized in the plastids[PMID 16774646]. In addition, mitochondria also contain enzymes for phospholipid synthesis, thus we cannot rule out the possibility that phospholipids can be synthesized there.
